RNA processing > organelle machinery > pre-mRNA splicing > plastidial RNA splicing > group-II intron splicing > splicing factor (PBF2)
Digitaria exilis, MapMan bin assignment (PLAZA 5.0)

Identifier: 16.11.4.1.1.12
Parent bin: RNA processing > organelle machinery > pre-mRNA splicing > plastidial RNA splicing > group-II intron splicing

Genes assigned to this bin (2):
- Dexi6B01G0017200
- Dexi6A01G0018480
